Organism: Papaver somniferum

Inferred computationally, by protein orthology, from the curated rice pathway; names of forms and residue numbers follow that pathway's proteins.

Steps (the source gives no order; links and order are inferred where one step's product is used by another):

1. Expression of RCN1
Outputs: Homologues of RCN1
Compartment: nucleoplasm
Where:
  Homologues of RCN1 = any of LOC113285354, LOC113307751, LOC113322926, LOC113335199, LOC113310970
Next: step 2

2. Translocation of RCN1
Reaction: Homologues of RCN1 [nucleoplasm] → Homologues of RCN1 [cytosol]

3. Expression of ABF1
Outputs: LOC113347261
Compartment: nucleoplasm

4. Translocation of RCN:14-3-3 tetramer
Reaction: RCN:14-3-3 tetramer [cytosol] → RCN:14-3-3 tetramer [nucleoplasm]
Where:
  RCN:14-3-3 tetramer = complex of 2 Ghost homologue of GF14C, 2 Homologues of RCN1

Genes (6): LOC113285354, LOC113307751, LOC113310970, LOC113322926, LOC113335199, LOC113347261

Name of the pathway: Severe drought
Plant Reactome R-PSO-9928831

Part of: Flowering under drought stress